Butanoate metabolism in Kitasatospora purpeofusca NRRL B 1817
Subsystem of EMBL GEMs Kitasatospora purpeofusca NRRL B 1817, a genome-scale metabolic model of Kitasatospora purpeofusca NRRL B 1817. It holds 3 reactions and 5 genes.
The model file names no subsystems; reactions are grouped by the subsystem or pathway that their identifiers have in BiGG, VMH, KEGG or MetaCyc, so a group may be only a fragment of its pathway.

reaction | equation | compartment | EC | gene rule | PMID
Acetoin dehydrogenase | NAD+ + R Acetoin => H+ + NADH + Diacetyl | cytosol | 1.1.1.303 | WP_030393573.1 | -
Acetoin dehydrogenase | NADP+ + R Acetoin => H+ + NADPH + Diacetyl | cytosol | - | WP_030393573.1 | -
HCO3 equilibration reaction | CO2 + H2O <=> H+ + Bicarbonate | cytosol | 4.2.1.1 | OG715_RS32655 [WP_030391822_1] or WP_030393164.1 or WP_030398649.1 or WP_078879772.1 (can also be spontaneous) | -